Organism: Thermosinus thermophiluss DSM 23256. Proteins placed by automatic annotation (unreviewed entries).

Sub-pathway: menaquinol from 1,4-dihydroxy-2-naphthoate
Step 2 of 2: demethylmenaquinone methyltransferase (EC 2.1.1.163). Genes: menG (SAMN05660235_00244, A0A1G7HST2)
  a 2-demethylmenaquinol + S-adenosyl-L-methionine = a menaquinol + S-adenosyl-L-homocysteine + H(+) [RHEA:42640]

Not placed at a step:
Member: aminodeoxyfutalosine synthase (EC 2.5.1.120). Genes: mqnE (SAMN05660235_00424, A0A1G7IAH3), mqnE (SAMN05660235_02437, A0A1G7N7C7)
  3-[(1-carboxyvinyl)-oxy]benzoate + S-adenosyl-L-methionine + H2O = 6-amino-6-deoxyfutalosine + hydrogencarbonate + L-methionine + H(+) [RHEA:33075]
Member: cyclic dehypoxanthinyl futalosine synthase (EC 1.21.98.1). Genes: mqnC (SAMN05660235_02435, A0A1G7N767)
  dehypoxanthine futalosine + S-adenosyl-L-methionine = cyclic dehypoxanthinylfutalosinate + 5'-deoxyadenosine + L-methionine + H(+) [RHEA:33083]
Member: chorismate dehydratase (EC 4.2.1.151). Genes: mqnA (SAMN05660235_02436, A0A1G7N7A4)
  chorismate = 3-[(1-carboxyvinyl)-oxy]benzoate + H2O [RHEA:40051]

Pathway: menaquinone biosynthesis (quinol/quinone metabolism) in Thermosinus thermophiluss DSM 23256.
